One subsystem of EMBL GEMs Salegentibacter echinorum DSM 24579, a genome-scale metabolic model of Salegentibacter echinorum DSM 24579: 19 reactions and 17 genes.
The model file names no subsystems; reactions are grouped by the subsystem or pathway that their identifiers have in BiGG, VMH, KEGG or MetaCyc, so a group may be only a fragment of its pathway.

1. 3-hydroxyisobutyryl-CoA hydrolase, EC 3.1.2.4
   H2O + (S)-3-Hydroxyisobutyryl-CoA -> Coenzyme A + H+ + 3-Hydroxy-2-methylpropanoate  (cytosol)

2. Acetolactate synthase, EC 2.2.1.6
   H+ + 2 Pyruvate -> (S)-2-Acetolactate + CO2  (cytosol)
   Genes: WP_072877890.1 and WP_072877892.1

3. Ketol-acid reductoisomerase (2,3-dihydroxy-3-methylbutanoate), EC 1.1.1.86
   (R)-2,3-Dihydroxy-3-methylbutanoate + Nicotinamide adenine dinucleotide phosphate <-> (S)-2-Acetolactate + H+ + Nicotinamide adenine dinucleotide phosphate - reduced  (cytosol)
   Genes: WP_072877893.1

4. Acyl CoA dehydrogenase  isobutyryl CoA, EC 1.3.99.2
   O2 + 2 Isobutyryl-CoA -> 2 H2O + 2 2-Methylprop-2-enoyl-CoA  (cytosol)
   Genes: WP_072876347.1 or WP_072880543.1

5. Dihydroxy-acid dehydratase (2,3-dihydroxy-3-methylbutanoate), EC 4.2.1.9
   (R)-2,3-Dihydroxy-3-methylbutanoate -> 3-Methyl-2-oxobutanoate + H2O  (cytosol)
   Genes: WP_072876296.1 or WP_072877889.1

6. 2-isopropylmalate synthase, EC 2.3.3.13
   3-Methyl-2-oxobutanoate + Acetyl-CoA + H2O -> 3-Carboxy-3-hydroxy-4-methylpentanoate + Coenzyme A + H+  (cytosol)
   Genes: WP_072877918.1

7. 2-isopropylmalate hydratase, EC 4.2.1.33
   2-Isopropylmaleate + H2O <-> 3-Carboxy-3-hydroxy-4-methylpentanoate  (cytosol)
   Genes: WP_072877916.1 or (WP_072877914.1 and WP_072877916.1)

8. Valine dehydrogenase, EC 1.4.1.23, 1.4.1.9
   H2O + Nicotinamide adenine dinucleotide + L-Valine <-> 3-Methyl-2-oxobutanoate + H+ + Nicotinamide adenine dinucleotide - reduced + Ammonium  (cytosol)
   Genes: WP_072881135.1

9. Valine transaminase, EC 2.6.1.6
   2-Oxoglutarate + L-Valine <-> 3-Methyl-2-oxobutanoate + L-Glutamate  (cytosol)
   Genes: WP_072875957.1 or WP_072880676.1

10. Isoleucine transaminase, EC 2.6.1.42
   2-Oxoglutarate + L-Isoleucine <-> (S)-3-Methyl-2-oxopentanoate + L-Glutamate  (cytosol)
   Genes: WP_072875957.1 or WP_072880676.1

11. Leucine transaminase, EC 2.6.1.67
   2-Oxoglutarate + L-Leucine <-> 4-Methyl-2-oxopentanoate + L-Glutamate  (cytosol)
   Genes: WP_072875957.1 or WP_072880676.1

12. L leucine dehydrogenase, EC 1.4.1.9
   H2O + L-Leucine + Nicotinamide adenine dinucleotide <-> 4-Methyl-2-oxopentanoate + H+ + Nicotinamide adenine dinucleotide - reduced + Ammonium  (cytosol)
   Genes: WP_072881135.1

13. 3-isopropylmalate dehydrogenase, EC 1.1.1.85
   3-Carboxy-2-hydroxy-4-methylpentanoate + Nicotinamide adenine dinucleotide -> 3-Carboxy-4-methyl-2-oxopentanoate + H+ + Nicotinamide adenine dinucleotide - reduced  (cytosol)
   Genes: WP_072877912.1

14. 2-Oxo-4-methyl-3-carboxypentanoate decarboxylation, EC 1.1.1.85
   3-Carboxy-4-methyl-2-oxopentanoate + H+ -> 4-Methyl-2-oxopentanoate + CO2  (cytosol)
   Genes: none (spontaneous)

15. 3-isopropylmalate dehydratase, EC 4.2.1.33
   3-Carboxy-2-hydroxy-4-methylpentanoate <-> 2-Isopropylmaleate + H2O  (cytosol)
   Genes: WP_072877916.1 or (WP_072877914.1 and WP_072877916.1)

16. L-threonine deaminase, EC 4.3.1.19
   L-Threonine -> 2-Oxobutanoate + Ammonium  (cytosol)
   Genes: WP_072877894.1 or WP_072877934.1 or WP_072878447.1

17. 2-aceto-2-hydroxybutanoate synthase, EC 2.2.1.6
   2-Oxobutanoate + H+ + Pyruvate -> (S)-2-Aceto-2-hydroxybutanoate + CO2  (cytosol)
   Genes: WP_072877890.1 and WP_072877892.1

18. Ketol-acid reductoisomerase (2-Acetolactate), EC 1.1.1.86
   (S)-2-Aceto-2-hydroxybutanoate + H+ + Nicotinamide adenine dinucleotide phosphate - reduced <-> (R)-2,3-Dihydroxy-3-methylpentanoate + Nicotinamide adenine dinucleotide phosphate  (cytosol)
   Genes: WP_072877893.1

19. Dihydroxy-acid dehydratase (2,3-dihydroxy-3-methylpentanoate), EC 4.2.1.9
   (R)-2,3-Dihydroxy-3-methylpentanoate -> (S)-3-Methyl-2-oxopentanoate + H2O  (cytosol)
   Genes: WP_072876296.1 or WP_072877889.1

Subsystem: Valine, leucine, and isoleucine metabolism